Polypeptide chain elongation in Ophiocordyceps australis

Class: Protein biosynthesis. Proteins placed by automatic annotation (unreviewed entries).

Member. Genes: CDD81_5522 (A0A2C5Y4X5), CDD82_3278 (A0A2C5ZAD0)
  ATP + H2O = ADP + phosphate + H(+) [RHEA:13065]
Other members. Genes: MEF1 (CDD81_3212, A0A2C5XVF7), MEF1 (CDD82_6094, A0A2C5ZQX5)
